# Other glycan degradation - Cyanobium gracile
KEGG pathway cgc00511
Organism: Cyanobium gracile (Prokaryotes > Bacteria > Cyanobacteriota > Cyanobium)
Genes are placed on KEGG's reference pathway by orthology. The organism may not use every step.
Class: Metabolism > Glycan biosynthesis and metabolism

## Genes
- Cyagr_2066: alpha-mannosidase [K01191; EC 3.2.1.24]
- Cyagr_1248: putative bile acid beta-glucosidase [K17108; EC 3.2.1.45]
